Transport, Outer Membrane in Rosenbergiella nectarea 8N4
Subsystem of EMBL GEMs Rosenbergiella nectarea 8N4, a genome-scale metabolic model of Rosenbergiella nectarea 8N4. It holds 32 reactions and 21 genes.
The model file names no subsystems; reactions are grouped by the subsystem or pathway that their identifiers have in BiGG, VMH, KEGG or MetaCyc, so a group may be only a fragment of its pathway.

1. 1,4-alpha-D-glucan transport via diffusion (extracellular to periplasm) irreversible (14GLUCANtexi), EC 2.4.1.161
   1,4-alpha-D-glucan [extracellular space] => 1,4-alpha-D-glucan [periplasm]
   Genes: WP_092673928.1

2. 3OXOADPt LPAREN ex RPAREN (3OXOADPt_ex)
   3-Oxoadipate [extracellular space] <=> 3-Oxoadipate [periplasm]

3. 4-Hydroxybenzoate transport (extracellular) (4HBZtex)
   4-Hydroxybenzoate [extracellular space] <=> 4-Hydroxybenzoate [periplasm]
   Genes: WP_092673022.1 or WP_092677553.1

4. Adenosine transport via diffusion (extracellular to periplasm) (ADNtex)
   Adenosine [extracellular space] <=> Adenosine [periplasm]
   Genes: WP_092671515.1

5. Arsenate transporter (extracellular to periplasm) (ASO4tex)
   Arsenate [extracellular space] <=> Arsenate [periplasm]
   Genes: WP_092673022.1 or WP_092677553.1

6. Butanol transport via diffusion (extracellular to periplasm) (BTOHtex)
   Butanol [extracellular space] <=> Butanol [periplasm]
   Genes: WP_092673022.1 or WP_092677553.1

7. Benzoate transport via diffusion (extracellular to periplasm) (BZtex)
   Benzoate [extracellular space] <=> Benzoate [periplasm]
   Genes: WP_092673022.1 or WP_092677553.1

8. Chloramphenicol transport via TolC system (CMtpp)
   Chloramphenicol [periplasm] + H+ [periplasm] => H+ [cytosol] + Chloramphenicol [extracellular space]
   Genes: (WP_092673090.1 and WP_092675531.1 and WP_092675534.1) or (WP_092673090.1 and WP_092675531.1 and WP_092678131.1) or (WP_092673090.1 and WP_092675531.1 and WP_092678133.1)

9. Deoxyadenosine transport via diffusion (extracellular to periplasm) (DADNtex)
   Deoxyadenosine [extracellular space] <=> Deoxyadenosine [periplasm]
   Genes: WP_092671515.1

10. Deoxycytidine transport via diffusion (extracellular to periplasm) (DCYTtex)
   Deoxycytidine [extracellular space] <=> Deoxycytidine [periplasm]
   Genes: WP_092671515.1

11. Doxorubicin transport via TolC system (DOXRBCNtpp)
   Doxorubicin [periplasm] + H+ [periplasm] => H+ [cytosol] + Doxorubicin [extracellular space]
   Genes: (WP_092673090.1 and WP_092675531.1 and WP_092675534.1) or (WP_092673090.1 and WP_092675531.1 and WP_092678131.1) or (WP_092673090.1 and WP_092675531.1 and WP_092678133.1)

12. Deoxyuridine transport via diffusion (extracellular to periplasm) (DURItex)
   Deoxyuridine [extracellular space] <=> Deoxyuridine [periplasm]
   Genes: WP_092671515.1

13. Ferric 2,3-dihydroxybenzoylserine transport via ton system (extracellular) (FE3DHBZStonex)
   Ferric 2,3-dihydroxybenzoylserine [extracellular space] + H+ [periplasm] => H+ [cytosol] + Ferric 2,3-dihydroxybenzoylserine [periplasm]
   Genes: (WP_092671882.1 and WP_092673118.1 and WP_092673450.1 and WP_092675340.1) or (WP_092673118.1 and WP_092673429.1 and WP_092673450.1 and WP_092675340.1)

14. Fe-enterobactin transport via ton system (extracellular) (FEENTERtonex)
   Fe-enterobactin [extracellular space] + H+ [periplasm] => H+ [cytosol] + Fe-enterobactin [periplasm]
   Genes: WP_092671216.1 and WP_092673118.1 and WP_092673450.1 and WP_092675340.1

15. Fusidic acid transport via TolC system (FUSAtpp)
   Fusidic acid [periplasm] + H+ [periplasm] => H+ [cytosol] + Fusidic acid [extracellular space]
   Genes: (WP_092673090.1 and WP_092675531.1 and WP_092675534.1) or (WP_092673090.1 and WP_092675531.1 and WP_092678131.1) or (WP_092673090.1 and WP_092675531.1 and WP_092678133.1)

16. Guanine transport via diffusion (extracellular to periplasm) (GUAtex)
   Guanine [extracellular space] <=> Guanine [periplasm]
   Genes: WP_092671515.1 or WP_092673022.1 or WP_092677553.1

17. 4-hydroxyphenylacetate transport via diffusion (extracellular to periplasm) (HPAtex)
   4-Hydroxyphenylacetate [extracellular space] <=> 4-Hydroxyphenylacetate [periplasm]
   Genes: WP_092672398.1 or WP_092673165.1 or WP_092674121.1 or WP_092674683.1 or WP_092677429.1

18. Inosine transport via diffusion (extracellular to periplasm) (INStex)
   Inosine [extracellular space] <=> Inosine [periplasm]
   Genes: WP_092671515.1

19. Maltohexaose transport via diffusion (extracellular to periplasm) irreversible (MALTHXtexi)
   Maltohexaose [extracellular space] => Maltohexaose [periplasm]
   Genes: WP_092673928.1

20. MaltopentaoseMaltotriose transport via diffusion (extracellular to periplasm) irreversible (MALTPTtexi)
   Maltopentaose [extracellular space] => Maltopentaose [periplasm]
   Genes: WP_092673928.1

21. MaltoseMaltotriose transport via diffusion (extracellular to periplasm) irreversible (MALTtexi)
   Maltose [extracellular space] => Maltose [periplasm]
   Genes: WP_092673928.1

22. MaltotetraoseMaltotriose transport via diffusion (extracellular to periplasm) irreversible (MALTTTRtexi)
   Maltotetraose [extracellular space] => Maltotetraose [periplasm]
   Genes: WP_092673928.1

23. Minocycline transport via TolC system (MINCYCtpp)
   H+ [periplasm] + Minocycline [periplasm] => H+ [cytosol] + Minocycline [extracellular space]
   Genes: (WP_092673090.1 and WP_092675531.1 and WP_092675534.1) or (WP_092673090.1 and WP_092675531.1 and WP_092678131.1) or (WP_092673090.1 and WP_092675531.1 and WP_092678133.1)

24. Oxalate:Formate antiporter (extracellular to periplasm) (OXFOtex)
   Oxalate [extracellular space] <=> Oxalate [periplasm]
   Genes: WP_092673022.1 or WP_092677553.1

25. Salmochelin S4 Fe III transport via ton system extracellular (SALCHS4FEtonex)
   H+ [periplasm] + Salmochelin-S4-Fe-III [extracellular space] => H+ [cytosol] + Salmochelin-S4-Fe-III [periplasm]
   Genes: (WP_092671216.1 and WP_092673118.1 and WP_092673450.1 and WP_092675340.1) or (WP_092673118.1 and WP_092673450.1 and WP_092675340.1 and WP_092677665.1)

26. Toluene  outer membrane porin transport (TOLtex)
   Toluene [extracellular space] <=> Toluene [periplasm]
   Genes: WP_092673022.1 or WP_092677553.1

27. Tetracycline transport via TolC system (TTRCYCtpp)
   H+ [periplasm] + Tetracycline [periplasm] => H+ [cytosol] + Tetracycline [extracellular space]
   Genes: (WP_092673090.1 and WP_092675531.1 and WP_092675534.1) or (WP_092673090.1 and WP_092675531.1 and WP_092678131.1) or (WP_092673090.1 and WP_092675531.1 and WP_092678133.1)

28. Uridine transport via diffusion (extracellular to periplasm) (URItex)
   Uridine [extracellular space] <=> Uridine [periplasm]
   Genes: WP_092671515.1

29. Novobiocin transport via diffusion (extracellular to periplasm) (NOVBCNtex)
   Novobiocin [extracellular space] <=> Novobiocin [periplasm]
   Genes: none (spontaneous)

30. Novobiocin transport via TolC system (NOVBCNtpp)
   H+ [periplasm] + Novobiocin [periplasm] => H+ [cytosol] + Novobiocin [extracellular space]
   Genes: (WP_092673090.1 and WP_092675531.1 and WP_092675534.1) or (WP_092673090.1 and WP_092675531.1 and WP_092678131.1) or (WP_092673090.1 and WP_092675531.1 and WP_092678133.1)

31. Rifampin transport via diffusion (extracellular to periplasm) (RFAMPtex)
   Rifampin [extracellular space] <=> Rifampin [periplasm]
   Genes: none (spontaneous)

32. Rifampin transport via TolC system (RFAMPtpp)
   H+ [periplasm] + Rifampin [periplasm] => H+ [cytosol] + Rifampin [extracellular space]
   Genes: (WP_092673090.1 and WP_092675531.1 and WP_092675534.1) or (WP_092673090.1 and WP_092675531.1 and WP_092678131.1) or (WP_092673090.1 and WP_092675531.1 and WP_092678133.1)

Genes: WP_092673928.1, WP_092673022.1, WP_092677553.1, WP_092671515.1, WP_092673090.1, WP_092675531.1, WP_092675534.1, WP_092678131.1, WP_092678133.1, WP_092671882.1, WP_092673118.1, WP_092673450.1, WP_092675340.1, WP_092673429.1, WP_092671216.1, WP_092672398.1, WP_092673165.1, WP_092674121.1, WP_092674683.1, WP_092677429.1, WP_092677665.1